Target: Pars2
Organism: Rattus norvegicus (translated from human by orthology)
Evidence: text mining, prediction, high-throughput screens or automatic expansion of pathway diagrams; not curated as such by hand
Identifier: A0A8I6A4Z4

Text-mined or predicted regulation:
1. E2f4 regulates transcription of Pars2 [HTRIdb, PAZAR, DoRothEA confidence D; PMID 17531812]
2. Transcription factors without a cited paper, each regulates transcription of Pars2: A0A8I5ZMQ8, Egr1, Ets1, Fos, Mitf, Tfap2c [PAZAR, DoRothEA confidence D]; Nfyb [ENCODE-proximal]